A KEGG organism pathway
Organism: Maricurvus nonylphenolicus (Prokaryotes > Bacteria > other Gammaproteobacteria > Maricurvus)
Projected from a reference pathway through KEGG orthologs, so not all of it need apply to this organism.
Only part of this genome's gene assignments is listed here.

## Genes
* ligA (R50073_21930): DNA ligase (NAD+) [K01972; EC 6.5.1.2]
* dnaB (R50073_42180): replicative DNA helicase [K02314; EC 5.6.2.3]
* dnaG (R50073_40650): DNA primase [K02316; EC 2.7.7.101]
* polA (R50073_00440): DNA polymerase I [K02335; EC 2.7.7.7]
* dnaE (R50073_36820): DNA polymerase III subunit alpha [K02337; EC 2.7.7.7]
* dnaN (R50073_00020): DNA polymerase III subunit beta [K02338; EC 2.7.7.7]
* holA (R50073_34430): DNA polymerase III subunit delta [K02340; EC 2.7.7.7]
* dnaQ (R50073_25710): DNA polymerase III subunit epsilon [K02342; EC 2.7.7.7]
* dnaX (R50073_14420): DNA polymerase III subunit gamma/tau [K02343; EC 2.7.7.7]
* rnhB (R50073_14760): ribonuclease HII [K03470; EC 3.1.26.4]

Name of this pathway: DNA replication - Maricurvus nonylphenolicus
KEGG pathway mny03030
Class: Genetic Information Processing > Replication and repair
